A KEGG organism pathway
Organism: Actinoplanes friuliensis (Prokaryotes > Bacteria > Actinomycetota > Actinoplanes)
The steps and any description are KEGG's general ones. This genome's genes are matched to them by orthology.

[Reactions]
  L-Glutamate => gamma-L-Glutamyl-L-cysteine. ATP + L-Glutamate + L-Cysteine <=> ADP + Orthophosphate + gamma-L-Glutamyl-L-cysteine (R00894, EC 6.3.2.2). Catalysed by glutamate---cysteine ligase: AFR_38610, AFR_24250; glutamate---cysteine ligase / carboxylate-amine ligase: AFR_33185, AFR_37840, AFR_27935, AFR_24310.
  5-Oxoproline => L-Glutamate. ATP + 5-Oxoproline + 2 H2O <=> ADP + Orthophosphate + L-Glutamate (R00251, EC 3.5.2.9). Catalysed by 5-oxoprolinase (ATP-hydrolysing) subunit A: AFR_34830.
  Glutathione => Glutathione disulfide. Hydrogen peroxide + 2 Glutathione <=> Glutathione disulfide + 2 H2O (R00274, EC 1.11.1.9). Catalysed by glutathione peroxidase: AFR_09640.
  Glutathione => Cys-Gly + L-Glutamate. Glutathione + H2O <=> Cys-Gly + L-Glutamate (R00494, EC 3.4.19.13). Catalysed by gamma-glutamyltranspeptidase / glutathione hydrolase: AFR_04185, AFR_31715.
  Cys-Gly => Glycine + L-Cysteine. Cys-Gly + H2O <=> L-Cysteine + Glycine (R00899, EC 3.4.11.1, 3.4.11.2). Catalysed by leucyl aminopeptidase: AFR_40075, AFR_09270; aminopeptidase N: AFR_07465, AFR_07710.
  Glutathione + L-Amino acid => (5-L-Glutamyl)-L-amino acid + Cys-Gly. Glutathione + L-Amino acid <=> Cys-Gly + (5-L-Glutamyl)-L-amino acid (R01262, EC 2.3.2.2). Catalysed by gamma-glutamyltranspeptidase / glutathione hydrolase: AFR_04185, AFR_31715.
  R-S-Glutathione => R-S-Cysteinylglycine + L-Glutamate. R-S-Glutathione + H2O <=> R-S-Cysteinylglycine + L-Glutamate (R03916, EC 2.3.2.2). Catalysed by gamma-glutamyltranspeptidase / glutathione hydrolase: AFR_04185, AFR_31715.
  R-S-Cysteinylglycine => S-Substituted L-cysteine + Glycine. R-S-Cysteinylglycine + H2O <=> S-Substituted L-cysteine + Glycine (R04951, EC 3.4.11.1, 3.4.11.2). Catalysed by leucyl aminopeptidase: AFR_40075, AFR_09270; aminopeptidase N: AFR_07465, AFR_07710.
  NADP+ => NADPH. Isocitrate + NADP+ <=> 2-Oxoglutarate + CO2 + NADPH + H+ (R00267, EC 1.1.1.42). Catalysed by isocitrate dehydrogenase: AFR_05140.
  NADP+ => NADPH. 6-Phospho-D-gluconate + NADP+ <=> D-Ribulose 5-phosphate + CO2 + NADPH + H+ (R01528, EC 1.1.1.44). Catalysed by 6-phosphogluconate dehydrogenase: AFR_00015, AFR_24820.
  NADP+ => NADPH. beta-D-Glucose 6-phosphate + NADP+ <=> D-Glucono-1,5-lactone 6-phosphate + NADPH + H+ (R02736, EC 1.1.1.363, 1.1.1.49). Catalysed by glucose-6-phosphate 1-dehydrogenase: AFR_10625, AFR_19085, AFR_25430.
  L-Ornithine => Putrescine. L-Ornithine <=> Putrescine + CO2 (R00670, EC 4.1.1.17). Catalysed by ornithine decarboxylase: AFR_33705, AFR_24150.

This pathway is Glutathione metabolism - Actinoplanes friuliensis.
KEGG pathway afs00480
Class: Metabolism > Metabolism of other amino acids
